Organism: Klebsiella pneumoniae IS43. Proteins placed by automatic annotation (unreviewed entries).

Sub-pathway: 5-phospho-alpha-D-ribose 1-diphosphate from D-ribose 5-phosphate (route I)
Step 1 of 1: ribose-phosphate diphosphokinase (EC 2.7.6.1). Genes: prs (W1DR74)
  D-ribose 5-phosphate + ATP = 5-phospho-alpha-D-ribose 1-diphosphate + AMP + H(+) [RHEA:15609]

Not placed at a step:
Member: phosphopentomutase (EC 5.4.2.7). Genes: deoB (W1DNA3)
  alpha-D-ribose 1-phosphate = D-ribose 5-phosphate [RHEA:18793]
  2-deoxy-alpha-D-ribose 1-phosphate = 2-deoxy-D-ribose 5-phosphate [RHEA:27658]

Pathway: 5-phospho-alpha-D-ribose 1-diphosphate biosynthesis (metabolic intermediate biosynthesis) in Klebsiella pneumoniae IS43.
